# protein > synthesis > initiation > deoxyhypusine synthase

Organism: Eucalyptus grandis
Source: MapMan bin assignment (MapMan 3, Phytozome 201)

Genes assigned to this bin (1):
- LOC104436515 (deoxyhypusine synthase)

Identifier: 29.2.3.1
Parent bin: protein > synthesis > initiation
